One subsystem of AGORA2 Novosphingobium aricivorans DSM 12444, a genome-scale metabolic model of Novosphingobium aricivorans DSM 12444, version 2.01: 124 reactions and 81 genes (part 2 of 2).
Reactions are grouped by the subsystem they have in other AGORA2 strains.

- proton + Nicotinamide adenine dinucleotide - reduced + trans-Tetradec-2-enoyl-[acyl-carrier protein] => Myristoyl-ACP (n-C14:0ACP) + Nicotinamide adenine dinucleotide in the cytoplasm. enoyl-[acyl-carrier-protein] reductase (NADH) (n-C14:0) (EC 1.3.1.9), encoded by SARO_RS00255. MetaNetX MNXR68773.
- proton + Malonyl-[acyl-carrier protein] + Myristoyl-ACP (n-C14:0ACP) => 3-Oxohexadecanoyl-[acyl-carrier protein] + acyl carrier protein + Carbon dioxide in the cytoplasm. 3-oxoacyl-[acyl-carrier-protein] synthase (n-C16:0) (EC 2.3.1.41), encoded by SARO_RS11905 and SARO_RS06705. MetaNetX MNXR81383.
- 3-Oxohexadecanoyl-[acyl-carrier protein] + proton + Nicotinamide adenine dinucleotide phosphate - reduced <=> R-3-hydroxypalmitoyl-[acyl-carrier protein] + Nicotinamide adenine dinucleotide phosphate in the cytoplasm. 3-oxoacyl-[acyl-carrier-protein] reductase (n-C16:0) (EC 1.1.1.100), encoded by SARO_RS18910 or SARO_RS19610 or SARO_RS07820 or SARO_RS19455 or SARO_RS07835 or SARO_RS19690 or SARO_RS18535 or SARO_RS19040 or SARO_RS02560 or SARO_RS19160 or SARO_RS19125 or SARO_RS05340 or SARO_RS19405 or SARO_RS19910 or SARO_RS19735 or SARO_RS19530 or SARO_RS19505 or SARO_RS14785 or SARO_RS19065 or SARO_RS15600 or SARO_RS19755 or SARO_RS19150 or SARO_RS14615 or SARO_RS18590 or SARO_RS18410 or SARO_RS18585 or SARO_RS07815 or SARO_RS18915 or SARO_RS18595 or SARO_RS18035 or SARO_RS07160 or SARO_RS18235 or SARO_RS19175 or SARO_RS17975 or SARO_RS18070. MetaNetX MNXR68186.
- 14-methyl-trans-pentadec-2-enoyl-ACP + proton + Nicotinamide adenine dinucleotide - reduced => 14-methyl-pentadecanoyl-ACP + Nicotinamide adenine dinucleotide in the cytoplasm. 14-methyl-trans-pentadec-2-enoyl-ACPNAD+ oxidoreductase (A-specific) (EC 1.3.1.9), encoded by SARO_RS00255. MetaNetX MNXR27724.
- proton + Nicotinamide adenine dinucleotide - reduced + trans-Hexadec-2-enoyl-[acyl-carrier protein] => Nicotinamide adenine dinucleotide + Palmitoyl-ACP (n-C16:0ACP) in the cytoplasm. enoyl-[acyl-carrier-protein] reductase (NADH) (n-C16:0) (EC 1.3.1.9), encoded by SARO_RS00255. MetaNetX MNXR74372.
- proton + Malonyl-[acyl-carrier protein] + Palmitoyl-ACP (n-C16:0ACP) => 3-Oxooctadecanoyl-[acyl-carrier protein] + acyl carrier protein + Carbon dioxide in the cytoplasm. 3-oxoacyl-[acyl-carrier-protein] synthase (n-C18:0) (EC 2.3.1.41), encoded by SARO_RS11905 and SARO_RS06705. MetaNetX MNXR79893.
- 3-Oxooctadecanoyl-[acyl-carrier protein] + proton + Nicotinamide adenine dinucleotide phosphate - reduced <=> (R)-3-Hydroxyoctadecanoyl-[acyl-carrier protein] + Nicotinamide adenine dinucleotide phosphate in the cytoplasm. 3-oxoacyl-[acyl-carrier-protein] reductase (n-C18:0) (EC 1.1.1.100), encoded by SARO_RS18910 or SARO_RS19455 or SARO_RS19610 or SARO_RS07820 or SARO_RS07835 or SARO_RS02560 or SARO_RS19040 or SARO_RS19690 or SARO_RS18535 or SARO_RS19160 or SARO_RS19910 or SARO_RS19405 or SARO_RS05340 or SARO_RS19125 or SARO_RS19530 or SARO_RS19735 or SARO_RS19065 or SARO_RS14785 or SARO_RS15600 or SARO_RS19505 or SARO_RS19755 or SARO_RS18590 or SARO_RS14615 or SARO_RS19150 or SARO_RS18410 or SARO_RS18585 or SARO_RS07815 or SARO_RS18035 or SARO_RS18595 or SARO_RS18915 or SARO_RS18235 or SARO_RS07160 or SARO_RS18070 or SARO_RS17975 or SARO_RS19175. MetaNetX MNXR27735.
- proton + Nicotinamide adenine dinucleotide - reduced + trans-octadec-2-enoyl-[acyl-carrier protein] => Nicotinamide adenine dinucleotide + Octadecanoyl-ACP (n-C18:0ACP) in the cytoplasm. enoyl-[acyl-carrier-protein] reductase (NADH) (n-C18:0) (EC 1.3.1.9), encoded by SARO_RS00255. MetaNetX MNXR27738.
- But-2-enoyl-[acyl-carrier protein] + proton + Nicotinamide adenine dinucleotide - reduced => Butyryl-ACP (n-C4:0ACP) + Nicotinamide adenine dinucleotide in the cytoplasm. enoyl-[acyl-carrier-protein] reductase (NADH) (n-C4:0) (EC 1.3.1.9), encoded by SARO_RS00255.
- Butyryl-ACP (n-C4:0ACP) + proton + Malonyl-[acyl-carrier protein] => 3-Oxohexanoyl-[acyl-carrier protein] + acyl carrier protein + Carbon dioxide in the cytoplasm. 3-oxoacyl-[acyl-carrier-protein] synthase (n-C6:0) (EC 2.3.1.41), encoded by SARO_RS11905 and SARO_RS06705. MetaNetX MNXR81385.
- 3-Oxohexanoyl-[acyl-carrier protein] + proton + Nicotinamide adenine dinucleotide phosphate - reduced <=> (R)-3-Hydroxyhexanoyl-[acyl-carrier protein] + Nicotinamide adenine dinucleotide phosphate in the cytoplasm. 3-oxoacyl-[acyl-carrier-protein] reductase (n-C6:0) (EC 1.1.1.100), encoded by SARO_RS19505 or SARO_RS14785 or SARO_RS19065 or SARO_RS15600 or SARO_RS19735 or SARO_RS19530 or SARO_RS19405 or SARO_RS05340 or SARO_RS19125 or SARO_RS19910 or SARO_RS19160 or SARO_RS18535 or SARO_RS19690 or SARO_RS02560 or SARO_RS19040 or SARO_RS07835 or SARO_RS19455 or SARO_RS19610 or SARO_RS07820 or SARO_RS18910 or SARO_RS17975 or SARO_RS18070 or SARO_RS19175 or SARO_RS18235 or SARO_RS07160 or SARO_RS18035 or SARO_RS18595 or SARO_RS18915 or SARO_RS07815 or SARO_RS18585 or SARO_RS18410 or SARO_RS19150 or SARO_RS18590 or SARO_RS14615 or SARO_RS19755. MetaNetX MNXR68190.
- 4-methyl-trans-pent-2-enoyl-ACP + proton + Nicotinamide adenine dinucleotide - reduced => 4-methyl-pentanoyl-ACP + Nicotinamide adenine dinucleotide in the cytoplasm. 4-methyl-trans-pent-2-enoyl-ACPNAD+ oxidoreductase (A-specific) (EC 1.3.1.9), encoded by SARO_RS00255. MetaNetX MNXR27719.
- 4-methyl-pentanoyl-ACP + proton + Malonyl-[acyl-carrier protein] => 6-methyl-3-oxo-heptanoyl-ACP + acyl carrier protein + Carbon dioxide in the cytoplasm. 4-methyl-pentanoyl-ACPmalonyl-[acyl-carrier-protein] C-acyltransferase (decarboxylating) (EC 2.3.1.41), encoded by SARO_RS06705 and SARO_RS11905. MetaNetX MNXR47569.
- 6-methyl-3-oxo-heptanoyl-ACP + proton + Nicotinamide adenine dinucleotide phosphate - reduced <=> 6-methyl-3-hydroxy-heptanoyl-ACP + Nicotinamide adenine dinucleotide phosphate in the cytoplasm. 6-methyl-3-oxo-heptanoyl-ACPNADP+ oxidoreductase (EC 1.1.1.100), encoded by SARO_RS19160 or SARO_RS19910 or SARO_RS19405 or SARO_RS19125 or SARO_RS05340 or SARO_RS19530 or SARO_RS19735 or SARO_RS19065 or SARO_RS14785 or SARO_RS15600 or SARO_RS19505 or SARO_RS18910 or SARO_RS19455 or SARO_RS19610 or SARO_RS07820 or SARO_RS07835 or SARO_RS02560 or SARO_RS19040 or SARO_RS18535 or SARO_RS19690 or SARO_RS07815 or SARO_RS18595 or SARO_RS18035 or SARO_RS18915 or SARO_RS18235 or SARO_RS07160 or SARO_RS18070 or SARO_RS17975 or SARO_RS19175 or SARO_RS19755 or SARO_RS18590 or SARO_RS14615 or SARO_RS19150 or SARO_RS18410 or SARO_RS18585. MetaNetX MNXR27688.
- proton + Nicotinamide adenine dinucleotide - reduced + trans-Hex-2-enoyl-[acyl-carrier protein] => Hexanoyl-ACP (n-C6:0ACP) + Nicotinamide adenine dinucleotide in the cytoplasm. enoyl-[acyl-carrier-protein] reductase (NADH) (n-C6:0) (EC 1.3.1.9), encoded by SARO_RS00255. MetaNetX MNXR68780.
- proton + Hexanoyl-ACP (n-C6:0ACP) + Malonyl-[acyl-carrier protein] => 3-Oxooctanoyl-[acyl-carrier protein] + acyl carrier protein + Carbon dioxide in the cytoplasm. 3-oxoacyl-[acyl-carrier-protein] synthase (n-C8:0) (EC 2.3.1.41), encoded by SARO_RS11905 and SARO_RS06705. MetaNetX MNXR81386.
- 3-Oxooctanoyl-[acyl-carrier protein] + proton + Nicotinamide adenine dinucleotide phosphate - reduced <=> (R)-3-Hydroxyoctanoyl-[acyl-carrier protein] + Nicotinamide adenine dinucleotide phosphate in the cytoplasm. 3-oxoacyl-[acyl-carrier-protein] reductase (n-C8:0) (EC 1.1.1.100), encoded by SARO_RS18585 or SARO_RS18410 or SARO_RS19150 or SARO_RS14615 or SARO_RS18590 or SARO_RS19755 or SARO_RS19175 or SARO_RS17975 or SARO_RS18070 or SARO_RS07160 or SARO_RS18235 or SARO_RS18915 or SARO_RS18035 or SARO_RS18595 or SARO_RS07815 or SARO_RS19690 or SARO_RS18535 or SARO_RS19040 or SARO_RS02560 or SARO_RS07835 or SARO_RS19610 or SARO_RS07820 or SARO_RS19455 or SARO_RS18910 or SARO_RS19505 or SARO_RS14785 or SARO_RS19065 or SARO_RS15600 or SARO_RS19735 or SARO_RS19530 or SARO_RS19125 or SARO_RS05340 or SARO_RS19405 or SARO_RS19910 or SARO_RS19160. MetaNetX MNXR68191.
- 6-methyl-trans-hept-2-enoyl-ACP + proton + Nicotinamide adenine dinucleotide - reduced => 6-methyl-heptanoyl-ACP + Nicotinamide adenine dinucleotide in the cytoplasm. 6-methyl-trans-hept-2-enoyl-ACPNAD+ oxidoreductase (A-specific) (EC 1.3.1.9), encoded by SARO_RS00255. MetaNetX MNXR27720.
- 6-methyl-heptanoyl-ACP + proton + Malonyl-[acyl-carrier protein] => 8-methyl-3-oxo-nonanoyl-ACP + acyl carrier protein + Carbon dioxide in the cytoplasm. 6-methyl-heptanoyl-ACPmalonyl-[acyl-carrier-protein] C-acyltransferase (decarboxylating) (EC 2.3.1.41), encoded by SARO_RS11905 and SARO_RS06705. MetaNetX MNXR47570.
- 8-methyl-3-oxo-nonanoyl-ACP + proton + Nicotinamide adenine dinucleotide phosphate - reduced <=> 8-methyl-3-hydroxy-nonanoyl-ACP + Nicotinamide adenine dinucleotide phosphate in the cytoplasm. 8-methyl-3-oxo-nonanoyl-ACPNADP+ oxidoreductase (EC 1.1.1.100), encoded by SARO_RS19755 or SARO_RS14615 or SARO_RS18590 or SARO_RS19150 or SARO_RS18410 or SARO_RS18585 or SARO_RS07815 or SARO_RS18915 or SARO_RS18035 or SARO_RS18595 or SARO_RS07160 or SARO_RS18235 or SARO_RS19175 or SARO_RS18070 or SARO_RS17975 or SARO_RS18910 or SARO_RS19610 or SARO_RS07820 or SARO_RS19455 or SARO_RS07835 or SARO_RS19040 or SARO_RS02560 or SARO_RS18535 or SARO_RS19690 or SARO_RS19160 or SARO_RS19910 or SARO_RS05340 or SARO_RS19125 or SARO_RS19405 or SARO_RS19530 or SARO_RS19735 or SARO_RS14785 or SARO_RS19065 or SARO_RS15600 or SARO_RS19505. MetaNetX MNXR27692.
- proton + Nicotinamide adenine dinucleotide - reduced + trans-Oct-2-enoyl-[acyl-carrier protein] => Nicotinamide adenine dinucleotide + Octanoyl-ACP (n-C8:0ACP) in the cytoplasm. enoyl-[acyl-carrier-protein] reductase (NADH) (n-C8:0) (EC 1.3.1.9), encoded by SARO_RS00255. MetaNetX MNXR68782.
- proton + Malonyl-[acyl-carrier protein] + Octanoyl-ACP (n-C8:0ACP) => 3-Oxodecanoyl-[acyl-carrier protein] + acyl carrier protein + Carbon dioxide in the cytoplasm. 3-oxoacyl-[acyl-carrier-protein] synthase (n-C10:0) (EC 2.3.1.41), encoded by SARO_RS11905 and SARO_RS06705. MetaNetX MNXR81380.
- 3-Oxodecanoyl-[acyl-carrier protein] + proton + Nicotinamide adenine dinucleotide phosphate - reduced <=> (R)-3-Hydroxydecanoyl-[acyl-carrier protein] + Nicotinamide adenine dinucleotide phosphate in the cytoplasm. 3-oxoacyl-[acyl-carrier-protein] reductase (n-C10:0) (EC 1.1.1.100), encoded by SARO_RS18910 or SARO_RS19455 or SARO_RS19610 or SARO_RS07820 or SARO_RS07835 or SARO_RS19690 or SARO_RS18535 or SARO_RS02560 or SARO_RS19040 or SARO_RS19160 or SARO_RS19405 or SARO_RS05340 or SARO_RS19125 or SARO_RS19910 or SARO_RS19735 or SARO_RS19530 or SARO_RS19505 or SARO_RS15600 or SARO_RS19065 or SARO_RS14785 or SARO_RS19755 or SARO_RS19150 or SARO_RS18590 or SARO_RS14615 or SARO_RS18410 or SARO_RS18585 or SARO_RS07815 or SARO_RS18595 or SARO_RS18035 or SARO_RS18915 or SARO_RS18235 or SARO_RS07160 or SARO_RS17975 or SARO_RS18070 or SARO_RS19175. MetaNetX MNXR68183.
- 8-methyl-trans-non-2-enoyl-ACP + proton + Nicotinamide adenine dinucleotide - reduced => 8-methyl-nonanoyl-ACP + Nicotinamide adenine dinucleotide in the cytoplasm. 8-methyl-trans-non-2-enoyl-ACPNAD+ oxidoreductase (A-specific) (EC 1.3.1.9), encoded by SARO_RS00255. MetaNetX MNXR27721.
- 8-methyl-nonanoyl-ACP + proton + Malonyl-[acyl-carrier protein] => 10-methyl-3-oxo-undecanoyl-ACP + acyl carrier protein + Carbon dioxide in the cytoplasm. 8-methyl-nonanoyl-ACPmalonyl-[acyl-carrier-protein] C-acyltransferase (decarboxylating) (EC 2.3.1.41), encoded by SARO_RS11905 and SARO_RS06705. MetaNetX MNXR47571.
- 10-methyl-3-oxo-undecanoyl-ACP + proton + Nicotinamide adenine dinucleotide phosphate - reduced <=> 10-methyl-3-hydroxy-undecanoyl-ACP + Nicotinamide adenine dinucleotide phosphate in the cytoplasm. 10-methyl-3-oxo-undecanoyl-ACPNADP+ oxidoreductase (EC 1.1.1.100), encoded by SARO_RS18585 or SARO_RS18410 or SARO_RS19150 or SARO_RS18590 or SARO_RS14615 or SARO_RS19755 or SARO_RS17975 or SARO_RS18070 or SARO_RS19175 or SARO_RS18235 or SARO_RS07160 or SARO_RS18035 or SARO_RS18595 or SARO_RS18915 or SARO_RS07815 or SARO_RS19690 or SARO_RS18535 or SARO_RS02560 or SARO_RS19040 or SARO_RS07835 or SARO_RS19455 or SARO_RS19610 or SARO_RS07820 or SARO_RS18910 or SARO_RS19505 or SARO_RS19065 or SARO_RS15600 or SARO_RS14785 or SARO_RS19735 or SARO_RS19530 or SARO_RS19405 or SARO_RS19125 or SARO_RS05340 or SARO_RS19910 or SARO_RS19160. MetaNetX MNXR27696.
- 2-Methylprop-2-enoyl-CoA + Water => (S)-3-Hydroxyisobutyryl-CoA in the cytoplasm. 3-hydroxyacyl-CoA dehydratase (3-hydroxyisobutyryl-CoA) (EC 4.2.1.17), encoded by SARO_RS05345 or SARO_RS18160 or SARO_RS19640 or SARO_RS02555 or SARO_RS07680 or SARO_RS08365 or SARO_RS10535 or SARO_RS09500 or SARO_RS18110 or SARO_RS02590 or SARO_RS19330 or SARO_RS18985 or SARO_RS07340 or SARO_RS07345 or SARO_RS02515 or SARO_RS07105 or SARO_RS08715 or SARO_RS06415. MetaNetX MNXR32870.
- 2-methylcrotonoyl-CoA(4-) + Water <=> (2S,3S)-3-hydroxy-2-methylbutanoyl-CoA(4-) in the cytoplasm. 2-Methylprop-2-enoyl-CoA (2-Methylbut-2-enoyl-CoA) (EC 4.2.1.17), encoded by SARO_RS02555 or SARO_RS19640 or SARO_RS18160 or SARO_RS07680 or SARO_RS10535 or SARO_RS08365 or SARO_RS18110 or SARO_RS09500 or SARO_RS19330 or SARO_RS02590 or SARO_RS07345 or SARO_RS07340 or SARO_RS18985 or SARO_RS06415 or SARO_RS08715 or SARO_RS07105 or SARO_RS02515. MetaNetX MNXR1873.
- (2S,3S)-3-hydroxy-2-methylbutanoyl-CoA(4-) + Nicotinamide adenine dinucleotide <=> 2-methylacetoacetyl-CoA(4-) + proton + Nicotinamide adenine dinucleotide - reduced in the cytoplasm. 3-hydroxyacyl-CoA dehydrogenase (2-Methylacetoacetyl-CoA) (EC 1.1.1.35), encoded by unknown gene and (SARO_RS04350 or SARO_RS02760). MetaNetX MNXR2909.
- ATP + Coenzyme A + tetradecanoate (n-C14:0) => AMP + Diphosphate + Tetradecanoyl-CoA (n-C14:0CoA) in the cytoplasm. Fatty-Acid- Coenzyme A Ligase (Tetradecanoate) (EC 6.2.1.3), encoded by SARO_RS07830 or SARO_RS18865 or SARO_RS02595 or SARO_RS14560 or SARO_RS16055 or SARO_RS11765 or SARO_RS06055 or SARO_RS18320 or SARO_RS04100 or SARO_RS08485 or SARO_RS07370 or SARO_RS04345 or SARO_RS00955 or SARO_RS03400 or SARO_RS18120 or SARO_RS18960 or SARO_RS19710 or SARO_RS07675 or SARO_RS12345.
- ATP + Coenzyme A + Hexadecanoate (n-C16:0) => AMP + Palmitoyl-CoA (n-C16:0CoA) + Diphosphate in the cytoplasm. C160 Fatty Acid Activation (EC 6.2.1.3), encoded by SARO_RS19710 or SARO_RS18960 or SARO_RS07675 or SARO_RS12345 or SARO_RS03400 or SARO_RS18120 or SARO_RS04100 or SARO_RS08485 or SARO_RS18320 or SARO_RS07370 or SARO_RS04345 or SARO_RS00955 or SARO_RS07830 or SARO_RS18865 or SARO_RS14560 or SARO_RS02595 or SARO_RS11765 or SARO_RS16055 or SARO_RS06055.
- ATP + Coenzyme A + Hexadecenoate (n-C16:1) <=> AMP + Hexadecenoyl-CoA (n-C16:1CoA) + Diphosphate in the cytoplasm. Fatty-Acid- Coenzyme A Ligase (Hexadecenoate), encoded by SARO_RS06055 or SARO_RS16055 or SARO_RS11765 or SARO_RS14560 or SARO_RS02595 or SARO_RS07830 or SARO_RS18865 or SARO_RS00955 or SARO_RS04345 or SARO_RS07370 or SARO_RS18320 or SARO_RS08485 or SARO_RS04100 or SARO_RS18120 or SARO_RS03400 or SARO_RS12345 or SARO_RS19710 or SARO_RS18960 or SARO_RS07675. MetaNetX MNXR99156.
- ATP + Coenzyme A + octadecanoate (n-C18:0) => AMP + Diphosphate + Stearoyl-CoA (n-C18:0CoA) in the cytoplasm. C180 Fatty Acid Activation (EC 6.2.1.3), encoded by SARO_RS12345 or SARO_RS19710 or SARO_RS07675 or SARO_RS18960 or SARO_RS18120 or SARO_RS03400 or SARO_RS00955 or SARO_RS04345 or SARO_RS07370 or SARO_RS04100 or SARO_RS18320 or SARO_RS08485 or SARO_RS11765 or SARO_RS16055 or SARO_RS06055 or SARO_RS02595 or SARO_RS14560 or SARO_RS18865 or SARO_RS07830.
- ATP + Coenzyme A + octadecenoate (n-C18:1) => AMP + Octadecenoyl-CoA (n-C18:1CoA) + Diphosphate in the cytoplasm. C181 Fatty Acid Activation (EC 6.2.1.3), encoded by SARO_RS19710 or SARO_RS18960 or SARO_RS07675 or SARO_RS12345 or SARO_RS18120 or SARO_RS03400 or SARO_RS04345 or SARO_RS00955 or SARO_RS08485 or SARO_RS04100 or SARO_RS18320 or SARO_RS07370 or SARO_RS14560 or SARO_RS02595 or SARO_RS16055 or SARO_RS06055 or SARO_RS11765 or SARO_RS18865 or SARO_RS07830.
- ATP + Coenzyme A + Fatty acid (Anteiso-C15:0) <=> fa4coa,Anteiso-C15:0 CoA Anteisopentadecanoyl-CoA + AMP + Diphosphate in the cytoplasm. fatty-acid--CoA ligase (ANTEISO15) (EC 6.2.1.3), encoded by SARO_RS12345 or SARO_RS18960 or SARO_RS19710 or SARO_RS07675 or SARO_RS18120 or SARO_RS03400 or SARO_RS04345 or SARO_RS00955 or SARO_RS07370 or SARO_RS04100 or SARO_RS18320 or SARO_RS08485 or SARO_RS06055 or SARO_RS11765 or SARO_RS16055 or SARO_RS14560 or SARO_RS02595 or SARO_RS07830 or SARO_RS18865. MetaNetX MNXR27602.
- ATP + Coenzyme A + Fatty acid (Anteiso-C17:0) <=> fa12coa,Anteiso-C17:0 CoA Anteisoheptadecanoyl-CoA + AMP + Diphosphate in the cytoplasm. fatty-acid--CoA ligase (ANTEISO17) (EC 6.2.1.3), encoded by SARO_RS04100 or SARO_RS08485 or SARO_RS18320 or SARO_RS07370 or SARO_RS04345 or SARO_RS00955 or SARO_RS07830 or SARO_RS18865 or SARO_RS14560 or SARO_RS02595 or SARO_RS16055 or SARO_RS06055 or SARO_RS11765 or SARO_RS19710 or SARO_RS07675 or SARO_RS18960 or SARO_RS12345 or SARO_RS03400 or SARO_RS18120. MetaNetX MNXR27605.
- ATP + Coenzyme A + Fatty acid (Iso-C14:0) <=> AMP + fa1coa,Iso-C14:0 CoA Isotetradecanoyl-CoA + Diphosphate in the cytoplasm. fatty-acid--CoA ligase (ISO14) (EC 6.2.1.3), encoded by SARO_RS03400 or SARO_RS18120 or SARO_RS12345 or SARO_RS19710 or SARO_RS18960 or SARO_RS07675 or SARO_RS07830 or SARO_RS18865 or SARO_RS16055 or SARO_RS06055 or SARO_RS11765 or SARO_RS14560 or SARO_RS02595 or SARO_RS07370 or SARO_RS04100 or SARO_RS08485 or SARO_RS18320 or SARO_RS04345 or SARO_RS00955. MetaNetX MNXR27601.
- ATP + Coenzyme A + Fatty acid (Iso-C15:0) <=> AMP + fa3coa,Iso-C15:0 CoA Isopentadecanoyl-CoA + Diphosphate in the cytoplasm. fatty-acid--CoA ligase (ISO15) (EC 6.2.1.3), encoded by SARO_RS18960 or SARO_RS19710 or SARO_RS07675 or SARO_RS12345 or SARO_RS18120 or SARO_RS03400 or SARO_RS04345 or SARO_RS00955 or SARO_RS04100 or SARO_RS08485 or SARO_RS18320 or SARO_RS07370 or SARO_RS14560 or SARO_RS02595 or SARO_RS11765 or SARO_RS16055 or SARO_RS06055 or SARO_RS07830 or SARO_RS18865. MetaNetX MNXR27603.
- ATP + Coenzyme A + Fatty acid (iso-C16:0) <=> AMP + fa6coa,Iso-C16:0 CoA Isohexadecanoyl-CoA + Diphosphate in the cytoplasm. fatty-acid--CoA ligase (ISO16) (EC 6.2.1.3), encoded by SARO_RS03400 or SARO_RS18120 or SARO_RS19710 or SARO_RS18960 or SARO_RS07675 or SARO_RS12345 or SARO_RS07830 or SARO_RS18865 or SARO_RS14560 or SARO_RS02595 or SARO_RS16055 or SARO_RS11765 or SARO_RS06055 or SARO_RS18320 or SARO_RS04100 or SARO_RS08485 or SARO_RS07370 or SARO_RS00955 or SARO_RS04345. MetaNetX MNXR27604.
- ATP + Coenzyme A + Fatty acid (Iso-C17:0) <=> AMP + fa11coa, Iso-C17:0 CoA Isoheptadecanoyl-CoA + Diphosphate in the cytoplasm. fatty-acid--CoA ligase (ISO17) (EC 6.2.1.3), encoded by SARO_RS11765 or SARO_RS06055 or SARO_RS16055 or SARO_RS02595 or SARO_RS14560 or SARO_RS07830 or SARO_RS18865 or SARO_RS00955 or SARO_RS04345 or SARO_RS07370 or SARO_RS08485 or SARO_RS04100 or SARO_RS18320 or SARO_RS18120 or SARO_RS03400 or SARO_RS12345 or SARO_RS19710 or SARO_RS07675 or SARO_RS18960. MetaNetX MNXR27606.
- Acetoacetyl-CoA + proton + Nicotinamide adenine dinucleotide - reduced <=> (S)-3-hydroxybutanoyl-CoA(4-) + Nicotinamide adenine dinucleotide in the cytoplasm. 3-hydroxyacyl-CoA dehydrogenase (acetoacetyl-CoA) (EC 1.1.1.35), encoded by (SARO_RS02760 or SARO_RS04350) and unknown gene. MetaNetX MNXR2899.
- (S)-3-hydroxybutanoyl-CoA(4-) <=> crotonoyl-CoA(4-) + Water in the cytoplasm. 3-hydroxyacyl-CoA dehydratase (3-hydroxybutanoyl-CoA) (EC 4.2.1.17), encoded by SARO_RS07345 or SARO_RS07340 or SARO_RS18985 or SARO_RS06415 or SARO_RS08715 or SARO_RS07105 or SARO_RS02515 or SARO_RS18110 or SARO_RS09500 or SARO_RS19330 or SARO_RS02590 or SARO_RS10535 or SARO_RS08365 or SARO_RS02555 or SARO_RS19640 or SARO_RS18160 or SARO_RS07680. MetaNetX MNXR1863.
- 3-Oxohexanoyl-CoA + proton + Nicotinamide adenine dinucleotide - reduced <=> (S)-3-Hydroxyhexanoyl-CoA + Nicotinamide adenine dinucleotide in the cytoplasm. 3-hydroxyacyl-CoA dehydrogenase (3-oxohexanoyl-CoA) (EC 1.1.1.35), encoded by unknown gene and (SARO_RS04350 or SARO_RS02760). MetaNetX MNXR2901.
- 3-Oxooctanoyl-CoA + proton + Nicotinamide adenine dinucleotide - reduced <=> (S)-3-Hydroxyoctanoyl-CoA + Nicotinamide adenine dinucleotide in the cytoplasm. 3-hydroxyacyl-CoA dehydrogenase (3-oxooctanoyl-CoA) (EC 1.1.1.35), encoded by (SARO_RS02760 or SARO_RS04350) and unknown gene. MetaNetX MNXR2902.
- (S)-3-Hydroxyoctanoyl-CoA <=> Water + trans-Oct-2-enoyl-CoA in the cytoplasm. 3-hydroxyacyl-CoA dehydratase (3-hydroxyoctanoyl-CoA) (EC 4.2.1.17), encoded by SARO_RS19330 or SARO_RS02590 or SARO_RS18110 or SARO_RS09500 or SARO_RS07105 or SARO_RS02515 or SARO_RS06415 or SARO_RS08715 or SARO_RS07340 or SARO_RS07345 or SARO_RS18985 or SARO_RS07680 or SARO_RS18160 or SARO_RS02555 or SARO_RS19640 or SARO_RS10535 or SARO_RS08365. MetaNetX MNXR1867.
- proton + Nicotinamide adenine dinucleotide - reduced + trans-Oct-2-enoyl-CoA => Nicotinamide adenine dinucleotide + Octanoyl-CoA (n-C8:0CoA) in the cytoplasm. acyl-CoA dehydrogenase (octanoyl-CoA), reversed (EC 1.3.8.7, 1.3.8.8), encoded by SARO_RS00655 or SARO_RS01415 or SARO_RS06105 or SARO_RS19660. MetaNetX MNXR415.
- 3-Oxodecanoyl-CoA + proton + Nicotinamide adenine dinucleotide - reduced <=> (S)-3-Hydroxydecanoyl-CoA + Nicotinamide adenine dinucleotide in the cytoplasm. 3-hydroxyacyl-CoA dehydrogenase (3-oxodecanoyl-CoA) (EC 1.1.1.35), encoded by unknown gene and (SARO_RS04350 or SARO_RS02760). MetaNetX MNXR2903.
- (S)-3-Hydroxydecanoyl-CoA <=> trans-Dec-2-enoyl-CoA + Water in the cytoplasm. 3-hydroxyacyl-CoA dehydratase (3-hydroxydecanoyl-CoA) (EC 4.2.1.17), encoded by SARO_RS07680 or SARO_RS02555 or SARO_RS19640 or SARO_RS18160 or SARO_RS10535 or SARO_RS08365 or SARO_RS19330 or SARO_RS02590 or SARO_RS18110 or SARO_RS09500 or SARO_RS06415 or SARO_RS08715 or SARO_RS07105 or SARO_RS02515 or SARO_RS07340 or SARO_RS07345 or SARO_RS18985. MetaNetX MNXR1868.
- trans-Dec-2-enoyl-CoA + proton + Nicotinamide adenine dinucleotide - reduced => Decanoyl-CoA (n-C10:0CoA) + Nicotinamide adenine dinucleotide in the cytoplasm. acyl-CoA dehydrogenase (decanoyl-CoA), reversed (EC 1.3.8.7, 1.3.8.8), encoded by SARO_RS06105 or SARO_RS01415 or SARO_RS00655 or SARO_RS19660. MetaNetX MNXR417.
- 3-Oxododecanoyl-CoA + proton + Nicotinamide adenine dinucleotide - reduced <=> (S)-3-Hydroxydodecanoyl-CoA + Nicotinamide adenine dinucleotide in the cytoplasm. 3-hydroxyacyl-CoA dehydrogenase (3-oxododecanoyl-CoA) (EC 1.1.1.35), encoded by unknown gene and (SARO_RS02760 or SARO_RS04350). MetaNetX MNXR2904.
- (S)-3-Hydroxydodecanoyl-CoA <=> trans-Dodec-2-enoyl-CoA + Water in the cytoplasm. 3-hydroxyacyl-CoA dehydratase (3-hydroxydodecanoyl-CoA) (EC 4.2.1.17), encoded by SARO_RS08365 or SARO_RS10535 or SARO_RS07680 or SARO_RS18160 or SARO_RS19640 or SARO_RS02555 or SARO_RS07105 or SARO_RS02515 or SARO_RS08715 or SARO_RS06415 or SARO_RS18985 or SARO_RS07340 or SARO_RS07345 or SARO_RS02590 or SARO_RS19330 or SARO_RS09500 or SARO_RS18110. MetaNetX MNXR1869.
- trans-Dodec-2-enoyl-CoA + proton + Nicotinamide adenine dinucleotide - reduced => Dodecanoyl-CoA (n-C12:0CoA) + Nicotinamide adenine dinucleotide in the cytoplasm. acyl-CoA dehydrogenase (dodecanoyl-CoA), reversed (EC 1.3.8.7, 1.3.8.8), encoded by SARO_RS06105 or SARO_RS01415 or SARO_RS00655 or SARO_RS19660. MetaNetX MNXR419.
- 3-Oxotetradecanoyl-CoA + proton + Nicotinamide adenine dinucleotide - reduced <=> (S)-3-Hydroxytetradecanoyl-CoA + Nicotinamide adenine dinucleotide in the cytoplasm. 3-hydroxyacyl-CoA dehydrogenase (3-oxotetradecanoyl-CoA) (EC 1.1.1.35), encoded by unknown gene and (SARO_RS04350 or SARO_RS02760). MetaNetX MNXR2905.
- (S)-3-Hydroxytetradecanoyl-CoA <=> Water + trans-Tetradec-2-enoyl-CoA in the cytoplasm. 3-hydroxyacyl-CoA dehydratase (3-hydroxytetradecanoyl-CoA) (EC 4.2.1.17), encoded by SARO_RS07345 or SARO_RS07340 or SARO_RS18985 or SARO_RS06415 or SARO_RS08715 or SARO_RS02515 or SARO_RS07105 or SARO_RS18110 or SARO_RS09500 or SARO_RS19330 or SARO_RS02590 or SARO_RS10535 or SARO_RS08365 or SARO_RS02555 or SARO_RS19640 or SARO_RS18160 or SARO_RS07680. MetaNetX MNXR1870.
- proton + Nicotinamide adenine dinucleotide - reduced + trans-Tetradec-2-enoyl-CoA => Nicotinamide adenine dinucleotide + Tetradecanoyl-CoA (n-C14:0CoA) in the cytoplasm. acyl-CoA dehydrogenase (tetradecanoyl-CoA), reversed (EC 1.3.8.7, 1.3.8.8), encoded by SARO_RS01415 or SARO_RS00655 or SARO_RS06105 or SARO_RS19660. MetaNetX MNXR421.
- 3-oxopalmitoyl-CoA(4-) + proton + Nicotinamide adenine dinucleotide - reduced <=> (S)-3-Hydroxyhexadecanoyl-CoA + Nicotinamide adenine dinucleotide in the cytoplasm. 3-hydroxyacyl-CoA dehydrogenase (3-oxohexadecanoyl-CoA) (EC 1.1.1.35), encoded by (SARO_RS04350 or SARO_RS02760) and unknown gene. MetaNetX MNXR2906.
- (S)-3-Hydroxyhexadecanoyl-CoA <=> Water + trans-Hexadec-2-enoyl-CoA in the cytoplasm. 3-hydroxyacyl-CoA dehydratase (3-hydroxyhexadecanoyl-CoA) (EC 4.2.1.17), encoded by SARO_RS19330 or SARO_RS02590 or SARO_RS18110 or SARO_RS09500 or SARO_RS07105 or SARO_RS02515 or SARO_RS06415 or SARO_RS08715 or SARO_RS07340 or SARO_RS07345 or SARO_RS18985 or SARO_RS07680 or SARO_RS18160 or SARO_RS02555 or SARO_RS19640 or SARO_RS10535 or SARO_RS08365. MetaNetX MNXR1871.
- proton + trans-Hexadec-2-enoyl-CoA + Nicotinamide adenine dinucleotide - reduced => Nicotinamide adenine dinucleotide + Palmitoyl-CoA (n-C16:0CoA) in the cytoplasm. acyl-CoA dehydrogenase (hexadecanoyl-CoA), irreversible (EC 1.3.8.7, 1.3.8.8), encoded by SARO_RS19660 or SARO_RS06105 or SARO_RS01415 or SARO_RS00655. MetaNetX MNXR423.
- (3S)-3-Hydroxyadipyl-CoA + Nicotinamide adenine dinucleotide => proton + Nicotinamide adenine dinucleotide - reduced + 3-Oxoadipyl-CoA in the cytoplasm. 3-hydroxyadipyl-CoA dehydrogenase (NADH) (EC 1.1.1.35), encoded by (SARO_RS04350 or SARO_RS02760) and unknown gene. MetaNetX MNXR60328.
- Acetyl-ACP + proton + Malonyl-[acyl-carrier protein] => acyl carrier protein + Acetoacetyl-ACP + Carbon dioxide in the cytoplasm. beta-ketoacyl-ACP synthase (EC 2.3.1.41), encoded by SARO_RS11905 and SARO_RS06705. MetaNetX MNXR83172.
- Acetoacetyl-ACP + proton + Nicotinamide adenine dinucleotide phosphate - reduced <=> (3R)-3-Hydroxyacyl-[acyl-carrier protein] + Nicotinamide adenine dinucleotide phosphate in the cytoplasm. 3-oxoacyl-[acyl-carrier-protein] reductase (n-C4:0) (EC 1.1.1.100), encoded by SARO_RS19530 or SARO_RS19735 or SARO_RS14785 or SARO_RS19065 or SARO_RS15600 or SARO_RS19505 or SARO_RS19160 or SARO_RS19910 or SARO_RS05340 or SARO_RS19125 or SARO_RS19405 or SARO_RS07835 or SARO_RS19040 or SARO_RS02560 or SARO_RS19690 or SARO_RS18535 or SARO_RS18910 or SARO_RS19610 or SARO_RS07820 or SARO_RS19455 or SARO_RS07160 or SARO_RS18235 or SARO_RS19175 or SARO_RS18070 or SARO_RS17975 or SARO_RS07815 or SARO_RS18915 or SARO_RS18035 or SARO_RS18595 or SARO_RS18410 or SARO_RS18585 or SARO_RS19755 or SARO_RS14615 or SARO_RS18590 or SARO_RS19150. MetaNetX MNXR74285.

Subsystem: Fatty acid synthesis